Teichoic acid biosynthesis in Pelosinus fermentans B4

Class: Cell wall biogenesis. Proteins placed by automatic annotation (unreviewed entries).

Member: N-acetylglucosaminyldiphosphoundecaprenol N-acetyl-beta-D-mannosaminyltransferase (EC 2.4.1.187). Genes: FB4_3438 (I9LCU9)
  UDP-N-acetyl-alpha-D-mannosamine + N-acetyl-alpha-D-glucosaminyl-di-trans,octa-cis-undecaprenyl diphosphate = N-acetyl-beta-D-mannosaminyl-(1->4)-N-acetyl-alpha-D-glucosaminyl di-trans,octa-cis-undecaprenyl diphosphate + UDP + H(+) [RHEA:16053]
